# Ribosome - Aristolochia californica (part 4 of 4)
KEGG pathway acak03010
Organism: Aristolochia californica (Eukaryotes > Plants > other Core angiosperms > Birthwort family)
The steps and any description are KEGG's general ones. This genome's genes are matched to them by orthology.
Only part of this genome's gene assignments is listed here.

[Genes]
- 137960891: large subunit 28S/25S ribosomal RNA [K01982]
- 137960983: large subunit 28S/25S ribosomal RNA [K01982]
- 137960984: large subunit 28S/25S ribosomal RNA [K01982]
- 137960985: large subunit 28S/25S ribosomal RNA [K01982]
- 137960986: large subunit 28S/25S ribosomal RNA [K01982]
- 137960987: large subunit 28S/25S ribosomal RNA [K01982]
- 137960989: large subunit 28S/25S ribosomal RNA [K01982]
- 137960990: large subunit 28S/25S ribosomal RNA [K01982]
- 137960992: large subunit 28S/25S ribosomal RNA [K01982]
- 137960993: large subunit 28S/25S ribosomal RNA [K01982]
- 137960994: large subunit 28S/25S ribosomal RNA [K01982]
- 137960995: large subunit 28S/25S ribosomal RNA [K01982]
- 137960996: large subunit 28S/25S ribosomal RNA [K01982]
- 137960997: large subunit 28S/25S ribosomal RNA [K01982]
- 137960998: large subunit 28S/25S ribosomal RNA [K01982]
- 137960999: large subunit 28S/25S ribosomal RNA [K01982]
- 137961000: large subunit 28S/25S ribosomal RNA [K01982]
- 137961001: large subunit 28S/25S ribosomal RNA [K01982]
- 137961003: large subunit 28S/25S ribosomal RNA [K01982]
- 137961005: large subunit 28S/25S ribosomal RNA [K01982]
- 137961006: large subunit 28S/25S ribosomal RNA [K01982]
- 137961007: large subunit 28S/25S ribosomal RNA [K01982]
- 137961008: large subunit 28S/25S ribosomal RNA [K01982]
- 137961009: large subunit 28S/25S ribosomal RNA [K01982]
- 137961010: large subunit 28S/25S ribosomal RNA [K01982]
- 137961011: large subunit 28S/25S ribosomal RNA [K01982]
- 137961012: large subunit 28S/25S ribosomal RNA [K01982]
- 137961013: large subunit 28S/25S ribosomal RNA [K01982]
- 137961015: large subunit 28S/25S ribosomal RNA [K01982]
- 137961016: large subunit 28S/25S ribosomal RNA [K01982]
- 137961017: large subunit 28S/25S ribosomal RNA [K01982]
- 137961018: large subunit 28S/25S ribosomal RNA [K01982]
- 137961019: large subunit 28S/25S ribosomal RNA [K01982]
- 137961021: large subunit 28S/25S ribosomal RNA [K01982]
- 137961085: large subunit 28S/25S ribosomal RNA [K01982]
- 137961086: large subunit 28S/25S ribosomal RNA [K01982]
- 137961118: large subunit 28S/25S ribosomal RNA [K01982]
- 137961119: large subunit 28S/25S ribosomal RNA [K01982]
- 137961120: large subunit 28S/25S ribosomal RNA [K01982]
- 137961121: large subunit 28S/25S ribosomal RNA [K01982]
- 137961122: large subunit 28S/25S ribosomal RNA [K01982]
- 137961123: large subunit 28S/25S ribosomal RNA [K01982]
- 137961124: large subunit 28S/25S ribosomal RNA [K01982]
- 137961125: large subunit 28S/25S ribosomal RNA [K01982]
- 137961126: large subunit 28S/25S ribosomal RNA [K01982]
- 137961128: large subunit 28S/25S ribosomal RNA [K01982]
- 137961129: large subunit 28S/25S ribosomal RNA [K01982]
- 137961130: large subunit 28S/25S ribosomal RNA [K01982]
- 137961131: large subunit 28S/25S ribosomal RNA [K01982]
- 137961132: large subunit 28S/25S ribosomal RNA [K01982]
- 137961134: large subunit 28S/25S ribosomal RNA [K01982]
- 137961135: large subunit 28S/25S ribosomal RNA [K01982]
- 137961136: large subunit 28S/25S ribosomal RNA [K01982]
- 137961137: large subunit 28S/25S ribosomal RNA [K01982]
- 137961138: large subunit 28S/25S ribosomal RNA [K01982]
- 137961140: large subunit 28S/25S ribosomal RNA [K01982]
- 137961141: large subunit 28S/25S ribosomal RNA [K01982]
- 137961142: large subunit 28S/25S ribosomal RNA [K01982]
- 137961143: large subunit 28S/25S ribosomal RNA [K01982]
- 137961144: large subunit 28S/25S ribosomal RNA [K01982]
- 137961145: large subunit 28S/25S ribosomal RNA [K01982]
- 137961146: large subunit 28S/25S ribosomal RNA [K01982]
- 137961147: large subunit 28S/25S ribosomal RNA [K01982]
- 137961148: large subunit 28S/25S ribosomal RNA [K01982]
- 137961150: large subunit 28S/25S ribosomal RNA [K01982]
- 137961152: large subunit 28S/25S ribosomal RNA [K01982]
- 137961153: large subunit 28S/25S ribosomal RNA [K01982]
- 137961154: large subunit 28S/25S ribosomal RNA [K01982]
- 137961155: large subunit 28S/25S ribosomal RNA [K01982]
- 137961236: large subunit 28S/25S ribosomal RNA [K01982]
- 137961237: large subunit 28S/25S ribosomal RNA [K01982]
- 137961238: large subunit 28S/25S ribosomal RNA [K01982]
- 137961239: large subunit 28S/25S ribosomal RNA [K01982]
- 137961241: large subunit 28S/25S ribosomal RNA [K01982]
- 137961242: large subunit 28S/25S ribosomal RNA [K01982]
- 137961243: large subunit 28S/25S ribosomal RNA [K01982]
- 137961244: large subunit 28S/25S ribosomal RNA [K01982]
- 137961245: large subunit 28S/25S ribosomal RNA [K01982]
- 137961246: large subunit 28S/25S ribosomal RNA [K01982]
- 137961248: large subunit 28S/25S ribosomal RNA [K01982]
- 137961249: large subunit 28S/25S ribosomal RNA [K01982]
- 137961250: large subunit 28S/25S ribosomal RNA [K01982]
- 137961251: large subunit 28S/25S ribosomal RNA [K01982]
- 137961252: large subunit 28S/25S ribosomal RNA [K01982]
- 137961253: large subunit 28S/25S ribosomal RNA [K01982]
- 137961254: large subunit 28S/25S ribosomal RNA [K01982]
- 137961255: large subunit 28S/25S ribosomal RNA [K01982]
- 137961257: large subunit 28S/25S ribosomal RNA [K01982]
- 137961258: large subunit 28S/25S ribosomal RNA [K01982]
- 137961260: large subunit 28S/25S ribosomal RNA [K01982]
- 137961261: large subunit 28S/25S ribosomal RNA [K01982]
- 137961262: large subunit 28S/25S ribosomal RNA [K01982]
- 137961263: large subunit 28S/25S ribosomal RNA [K01982]
- 137961264: large subunit 28S/25S ribosomal RNA [K01982]
- 137961265: large subunit 28S/25S ribosomal RNA [K01982]
- 137961266: large subunit 28S/25S ribosomal RNA [K01982]
- 137961323: large subunit 28S/25S ribosomal RNA [K01982]
- 137961324: large subunit 28S/25S ribosomal RNA [K01982]
- 137961339: large subunit 28S/25S ribosomal RNA [K01982]
- 137961340: large subunit 28S/25S ribosomal RNA [K01982]
- 137961341: large subunit 28S/25S ribosomal RNA [K01982]
- 137961350: large subunit 28S/25S ribosomal RNA [K01982]
- 137961351: large subunit 28S/25S ribosomal RNA [K01982]
- 137961352: large subunit 28S/25S ribosomal RNA [K01982]
- 137961353: large subunit 28S/25S ribosomal RNA [K01982]
- 137961354: large subunit 28S/25S ribosomal RNA [K01982]
- 137961356: large subunit 28S/25S ribosomal RNA [K01982]
- 137961357: large subunit 28S/25S ribosomal RNA [K01982]
- 137961358: large subunit 28S/25S ribosomal RNA [K01982]
- 137961359: large subunit 28S/25S ribosomal RNA [K01982]
- 137961360: large subunit 28S/25S ribosomal RNA [K01982]
- 137961361: large subunit 28S/25S ribosomal RNA [K01982]
- 137961362: large subunit 28S/25S ribosomal RNA [K01982]
- 137961363: large subunit 28S/25S ribosomal RNA [K01982]
- 137961364: large subunit 28S/25S ribosomal RNA [K01982]
- 137961365: large subunit 28S/25S ribosomal RNA [K01982]
- 137961367: large subunit 28S/25S ribosomal RNA [K01982]
- 137961368: large subunit 28S/25S ribosomal RNA [K01982]
- 137961369: large subunit 28S/25S ribosomal RNA [K01982]
- 137961370: large subunit 28S/25S ribosomal RNA [K01982]
- 137961372: large subunit 28S/25S ribosomal RNA [K01982]
- 137961373: large subunit 28S/25S ribosomal RNA [K01982]
- 137961374: large subunit 28S/25S ribosomal RNA [K01982]
- 137961375: large subunit 28S/25S ribosomal RNA [K01982]
- 137961376: large subunit 28S/25S ribosomal RNA [K01982]
- 137961377: large subunit 28S/25S ribosomal RNA [K01982]
- 137961430: large subunit 28S/25S ribosomal RNA [K01982]
- 137961431: large subunit 28S/25S ribosomal RNA [K01982]
- 137961449: large subunit 28S/25S ribosomal RNA [K01982]
- 137961450: large subunit 28S/25S ribosomal RNA [K01982]
- 137961451: large subunit 28S/25S ribosomal RNA [K01982]
- 137961452: large subunit 28S/25S ribosomal RNA [K01982]
- 137961453: large subunit 28S/25S ribosomal RNA [K01982]
- 137961455: large subunit 28S/25S ribosomal RNA [K01982]
- 137961456: large subunit 28S/25S ribosomal RNA [K01982]
- 137961457: large subunit 28S/25S ribosomal RNA [K01982]
- 137961459: large subunit 28S/25S ribosomal RNA [K01982]
- 137961460: large subunit 28S/25S ribosomal RNA [K01982]
- 137961461: large subunit 28S/25S ribosomal RNA [K01982]
- 137961462: large subunit 28S/25S ribosomal RNA [K01982]
- 137961463: large subunit 28S/25S ribosomal RNA [K01982]
- 137961464: large subunit 28S/25S ribosomal RNA [K01982]
- 137961465: large subunit 28S/25S ribosomal RNA [K01982]
- 137961467: large subunit 28S/25S ribosomal RNA [K01982]
- 137961468: large subunit 28S/25S ribosomal RNA [K01982]
- 137961469: large subunit 28S/25S ribosomal RNA [K01982]
- 137961470: large subunit 28S/25S ribosomal RNA [K01982]
- 137961471: large subunit 28S/25S ribosomal RNA [K01982]
- 137961472: large subunit 28S/25S ribosomal RNA [K01982]
- 137961521: large subunit 28S/25S ribosomal RNA [K01982]
- 137961522: large subunit 28S/25S ribosomal RNA [K01982]
- 137961532: large subunit 28S/25S ribosomal RNA [K01982]
- 137961533: large subunit 28S/25S ribosomal RNA [K01982]
- 137961534: large subunit 28S/25S ribosomal RNA [K01982]
- 137961535: large subunit 28S/25S ribosomal RNA [K01982]
- 137961537: large subunit 28S/25S ribosomal RNA [K01982]
- 137961539: large subunit 28S/25S ribosomal RNA [K01982]
- 137961540: large subunit 28S/25S ribosomal RNA [K01982]
- 137961541: large subunit 28S/25S ribosomal RNA [K01982]
- 137961542: large subunit 28S/25S ribosomal RNA [K01982]
- 137961543: large subunit 28S/25S ribosomal RNA [K01982]
- 137961544: large subunit 28S/25S ribosomal RNA [K01982]
- 137961545: large subunit 28S/25S ribosomal RNA [K01982]
- 137961546: large subunit 28S/25S ribosomal RNA [K01982]
- 137961547: large subunit 28S/25S ribosomal RNA [K01982]
- 137961548: large subunit 28S/25S ribosomal RNA [K01982]
- 137961550: large subunit 28S/25S ribosomal RNA [K01982]
- 137961551: large subunit 28S/25S ribosomal RNA [K01982]
- 137961554: large subunit 28S/25S ribosomal RNA [K01982]
- 137961555: large subunit 28S/25S ribosomal RNA [K01982]
- 137961556: large subunit 28S/25S ribosomal RNA [K01982]
- 137961557: large subunit 28S/25S ribosomal RNA [K01982]
- 137961558: large subunit 28S/25S ribosomal RNA [K01982]
- 137961607: large subunit 28S/25S ribosomal RNA [K01982]
- 137961608: large subunit 28S/25S ribosomal RNA [K01982]
- 137961638: large subunit 28S/25S ribosomal RNA [K01982]
- 137961639: large subunit 28S/25S ribosomal RNA [K01982]
- 137961640: large subunit 28S/25S ribosomal RNA [K01982]
- 137961641: large subunit 28S/25S ribosomal RNA [K01982]
- 137961642: large subunit 28S/25S ribosomal RNA [K01982]
- 137961644: large subunit 28S/25S ribosomal RNA [K01982]
- 137961645: large subunit 28S/25S ribosomal RNA [K01982]
- 137961646: large subunit 28S/25S ribosomal RNA [K01982]
- 137961648: large subunit 28S/25S ribosomal RNA [K01982]
- 137961649: large subunit 28S/25S ribosomal RNA [K01982]
- 137961650: large subunit 28S/25S ribosomal RNA [K01982]
- 137961651: large subunit 28S/25S ribosomal RNA [K01982]
- 137961652: large subunit 28S/25S ribosomal RNA [K01982]
- 137961653: large subunit 28S/25S ribosomal RNA [K01982]
- 137961654: large subunit 28S/25S ribosomal RNA [K01982]
- 137961656: large subunit 28S/25S ribosomal RNA [K01982]
- 137961657: large subunit 28S/25S ribosomal RNA [K01982]
- 137961658: large subunit 28S/25S ribosomal RNA [K01982]
- 137961659: large subunit 28S/25S ribosomal RNA [K01982]
- 137961660: large subunit 28S/25S ribosomal RNA [K01982]
- 137961661: large subunit 28S/25S ribosomal RNA [K01982]
- 137961711: large subunit 28S/25S ribosomal RNA [K01982]
- 137961712: large subunit 28S/25S ribosomal RNA [K01982]
- 137961735: large subunit 28S/25S ribosomal RNA [K01982]
- 137961736: large subunit 28S/25S ribosomal RNA [K01982]
- 137961752: large subunit 28S/25S ribosomal RNA [K01982]
- 137961753: large subunit 28S/25S ribosomal RNA [K01982]
- 137961754: large subunit 28S/25S ribosomal RNA [K01982]
- 137961755: large subunit 28S/25S ribosomal RNA [K01982]
- 137961756: large subunit 28S/25S ribosomal RNA [K01982]
- 137961758: large subunit 28S/25S ribosomal RNA [K01982]
- 137961759: large subunit 28S/25S ribosomal RNA [K01982]
- 137961760: large subunit 28S/25S ribosomal RNA [K01982]
- 137961761: large subunit 28S/25S ribosomal RNA [K01982]
- 137961762: large subunit 28S/25S ribosomal RNA [K01982]
- 137961803: large subunit 28S/25S ribosomal RNA [K01982]
- 137961804: large subunit 28S/25S ribosomal RNA [K01982]
- 137961805: large subunit 28S/25S ribosomal RNA [K01982]
- 137961806: large subunit 28S/25S ribosomal RNA [K01982]
- 137961807: large subunit 28S/25S ribosomal RNA [K01982]
- 137961809: large subunit 28S/25S ribosomal RNA [K01982]
- 137961810: large subunit 28S/25S ribosomal RNA [K01982]
- 137961811: large subunit 28S/25S ribosomal RNA [K01982]
- 137961813: large subunit 28S/25S ribosomal RNA [K01982]
- 137961814: large subunit 28S/25S ribosomal RNA [K01982]
- 137964458: large subunit 28S/25S ribosomal RNA [K01982]
- 137964459: large subunit 28S/25S ribosomal RNA [K01982]
- 137964461: large subunit 28S/25S ribosomal RNA [K01982]
- 137964462: large subunit 28S/25S ribosomal RNA [K01982]
- 137964463: large subunit 28S/25S ribosomal RNA [K01982]
- 137964465: large subunit 28S/25S ribosomal RNA [K01982]
- 137964467: large subunit 28S/25S ribosomal RNA [K01982]
- 137964468: large subunit 28S/25S ribosomal RNA [K01982]
- 137964506: large subunit 28S/25S ribosomal RNA [K01982]
- 137964507: large subunit 28S/25S ribosomal RNA [K01982]
- 137964508: large subunit 28S/25S ribosomal RNA [K01982]
- 137964509: large subunit 28S/25S ribosomal RNA [K01982]
- 137964510: large subunit 28S/25S ribosomal RNA [K01982]
- 137964511: large subunit 28S/25S ribosomal RNA [K01982]
- 137964514: large subunit 28S/25S ribosomal RNA [K01982]
- 137964515: large subunit 28S/25S ribosomal RNA [K01982]
- 137964516: large subunit 28S/25S ribosomal RNA [K01982]
- 137964517: large subunit 28S/25S ribosomal RNA [K01982]
- 137964518: large subunit 28S/25S ribosomal RNA [K01982]
- 137964535: large subunit 28S/25S ribosomal RNA [K01982]
- 137964536: large subunit 28S/25S ribosomal RNA [K01982]
- 137964537: large subunit 28S/25S ribosomal RNA [K01982]
- 137964539: large subunit 28S/25S ribosomal RNA [K01982]
- 137964540: large subunit 28S/25S ribosomal RNA [K01982]
- 137964542: large subunit 28S/25S ribosomal RNA [K01982]
- 137964543: large subunit 28S/25S ribosomal RNA [K01982]
- 137964544: large subunit 28S/25S ribosomal RNA [K01982]
- 137964582: large subunit 28S/25S ribosomal RNA [K01982]
- 137964583: large subunit 28S/25S ribosomal RNA [K01982]
- 137964584: large subunit 28S/25S ribosomal RNA [K01982]
- 137964585: large subunit 28S/25S ribosomal RNA [K01982]
- 137964586: large subunit 28S/25S ribosomal RNA [K01982]
- 137964587: large subunit 28S/25S ribosomal RNA [K01982]
- 137964588: large subunit 28S/25S ribosomal RNA [K01982]
- 137964590: large subunit 28S/25S ribosomal RNA [K01982]
- 137964592: large subunit 28S/25S ribosomal RNA [K01982]
- 137964593: large subunit 28S/25S ribosomal RNA [K01982]
- 137964594: large subunit 28S/25S ribosomal RNA [K01982]
- 137964595: large subunit 28S/25S ribosomal RNA [K01982]
- 137964608: large subunit 28S/25S ribosomal RNA [K01982]
- 137964609: large subunit 28S/25S ribosomal RNA [K01982]
- 137964614: large subunit 28S/25S ribosomal RNA [K01982]
- 137964619: large subunit 28S/25S ribosomal RNA [K01982]
- 137964666: large subunit 28S/25S ribosomal RNA [K01982]
- 137964671: large subunit 28S/25S ribosomal RNA [K01982]
- 137964680: large subunit 28S/25S ribosomal RNA [K01982]
- 137964681: large subunit 28S/25S ribosomal RNA [K01982]
- 137964682: large subunit 28S/25S ribosomal RNA [K01982]
- 137964683: large subunit 28S/25S ribosomal RNA [K01982]
- 137964684: large subunit 28S/25S ribosomal RNA [K01982]
- 137964686: large subunit 28S/25S ribosomal RNA [K01982]
- 137964725: large subunit 28S/25S ribosomal RNA [K01982]
- 137964726: large subunit 28S/25S ribosomal RNA [K01982]
- 137964727: large subunit 28S/25S ribosomal RNA [K01982]
- 137964728: large subunit 28S/25S ribosomal RNA [K01982]
- 137964729: large subunit 28S/25S ribosomal RNA [K01982]
- 137964730: large subunit 28S/25S ribosomal RNA [K01982]
- 137964731: large subunit 28S/25S ribosomal RNA [K01982]
- 137964734: large subunit 28S/25S ribosomal RNA [K01982]
- 137964735: large subunit 28S/25S ribosomal RNA [K01982]
- 137964736: large subunit 28S/25S ribosomal RNA [K01982]
- 137964737: large subunit 28S/25S ribosomal RNA [K01982]
- 137964738: large subunit 28S/25S ribosomal RNA [K01982]
- 137964755: large subunit 28S/25S ribosomal RNA [K01982]
- 137964756: large subunit 28S/25S ribosomal RNA [K01982]
- 137964767: large subunit 28S/25S ribosomal RNA [K01982]
- 137964802: large subunit 28S/25S ribosomal RNA [K01982]
- 137964804: large subunit 28S/25S ribosomal RNA [K01982]
- 137964805: large subunit 28S/25S ribosomal RNA [K01982]
- 137964807: large subunit 28S/25S ribosomal RNA [K01982]
- 137964808: large subunit 28S/25S ribosomal RNA [K01982]
- 137964809: large subunit 28S/25S ribosomal RNA [K01982]
- 137964810: large subunit 28S/25S ribosomal RNA [K01982]
- 137964811: large subunit 28S/25S ribosomal RNA [K01982]
- 137964812: large subunit 28S/25S ribosomal RNA [K01982]
- 137964813: large subunit 28S/25S ribosomal RNA [K01982]
- 137964814: large subunit 28S/25S ribosomal RNA [K01982]
- 137964816: large subunit 28S/25S ribosomal RNA [K01982]
- 137964818: large subunit 28S/25S ribosomal RNA [K01982]
- 137964819: large subunit 28S/25S ribosomal RNA [K01982]
- 137964820: large subunit 28S/25S ribosomal RNA [K01982]
- 137964821: large subunit 28S/25S ribosomal RNA [K01982]
- 137964857: large subunit 28S/25S ribosomal RNA [K01982]
- 137964891: large subunit 28S/25S ribosomal RNA [K01982]
- 137964894: large subunit 28S/25S ribosomal RNA [K01982]
- 137964895: large subunit 28S/25S ribosomal RNA [K01982]
- 137964896: large subunit 28S/25S ribosomal RNA [K01982]
- 137964897: large subunit 28S/25S ribosomal RNA [K01982]
- 137964898: large subunit 28S/25S ribosomal RNA [K01982]
- 137964899: large subunit 28S/25S ribosomal RNA [K01982]
- 137964900: large subunit 28S/25S ribosomal RNA [K01982]
- 137964901: large subunit 28S/25S ribosomal RNA [K01982]
- 137964902: large subunit 28S/25S ribosomal RNA [K01982]
- 137964903: large subunit 28S/25S ribosomal RNA [K01982]
- 137964906: large subunit 28S/25S ribosomal RNA [K01982]
- 137964907: large subunit 28S/25S ribosomal RNA [K01982]
- 137964908: large subunit 28S/25S ribosomal RNA [K01982]
- 137964909: large subunit 28S/25S ribosomal RNA [K01982]
- 137964910: large subunit 28S/25S ribosomal RNA [K01982]
- 137964959: large subunit 28S/25S ribosomal RNA [K01982]
- 137964961: large subunit 28S/25S ribosomal RNA [K01982]
- 137964962: large subunit 28S/25S ribosomal RNA [K01982]
- 137964963: large subunit 28S/25S ribosomal RNA [K01982]
- 137964964: large subunit 28S/25S ribosomal RNA [K01982]
- 137964965: large subunit 28S/25S ribosomal RNA [K01982]
- 137964966: large subunit 28S/25S ribosomal RNA [K01982]
- 137964968: large subunit 28S/25S ribosomal RNA [K01982]
- 137964969: large subunit 28S/25S ribosomal RNA [K01982]
- 137964970: large subunit 28S/25S ribosomal RNA [K01982]
- 137964971: large subunit 28S/25S ribosomal RNA [K01982]
- 137964973: large subunit 28S/25S ribosomal RNA [K01982]
- 137964974: large subunit 28S/25S ribosomal RNA [K01982]
- 137964975: large subunit 28S/25S ribosomal RNA [K01982]
- 137964976: large subunit 28S/25S ribosomal RNA [K01982]
- 137964977: large subunit 28S/25S ribosomal RNA [K01982]
- 137966859: large subunit 28S/25S ribosomal RNA [K01982]
- 137966860: large subunit 28S/25S ribosomal RNA [K01982]
- 137966861: large subunit 28S/25S ribosomal RNA [K01982]
- 137966862: large subunit 28S/25S ribosomal RNA [K01982]
- 137966864: large subunit 28S/25S ribosomal RNA [K01982]
- 137966866: large subunit 28S/25S ribosomal RNA [K01982]
- 137966867: large subunit 28S/25S ribosomal RNA [K01982]
- 137966868: large subunit 28S/25S ribosomal RNA [K01982]
- 137966869: large subunit 28S/25S ribosomal RNA [K01982]
- 137966870: large subunit 28S/25S ribosomal RNA [K01982]
- 137966871: large subunit 28S/25S ribosomal RNA [K01982]
- 137966872: large subunit 28S/25S ribosomal RNA [K01982]
- 137966873: large subunit 28S/25S ribosomal RNA [K01982]
- 137966874: large subunit 28S/25S ribosomal RNA [K01982]
- 137966875: large subunit 28S/25S ribosomal RNA [K01982]
- 137966889: large subunit 28S/25S ribosomal RNA [K01982]
- 137966926: large subunit 28S/25S ribosomal RNA [K01982]
- 137966928: large subunit 28S/25S ribosomal RNA [K01982]
- 137966929: large subunit 28S/25S ribosomal RNA [K01982]
- 137966930: large subunit 28S/25S ribosomal RNA [K01982]
- 137966931: large subunit 28S/25S ribosomal RNA [K01982]
- 137966932: large subunit 28S/25S ribosomal RNA [K01982]
- 137966934: large subunit 28S/25S ribosomal RNA [K01982]
- 137966935: large subunit 28S/25S ribosomal RNA [K01982]
- 137966936: large subunit 28S/25S ribosomal RNA [K01982]
- 137966937: large subunit 28S/25S ribosomal RNA [K01982]
- 137966939: large subunit 28S/25S ribosomal RNA [K01982]
- 137966940: large subunit 28S/25S ribosomal RNA [K01982]
- 137966948: large subunit 28S/25S ribosomal RNA [K01982]
- 137966984: large subunit 28S/25S ribosomal RNA [K01982]
- 137966985: large subunit 28S/25S ribosomal RNA [K01982]
- 137966987: large subunit 28S/25S ribosomal RNA [K01982]
- 137966988: large subunit 28S/25S ribosomal RNA [K01982]
- 137966989: large subunit 28S/25S ribosomal RNA [K01982]
- 137966990: large subunit 28S/25S ribosomal RNA [K01982]
- 137966992: large subunit 28S/25S ribosomal RNA [K01982]
- 137966993: large subunit 28S/25S ribosomal RNA [K01982]
- 137966994: large subunit 28S/25S ribosomal RNA [K01982]
- 137966995: large subunit 28S/25S ribosomal RNA [K01982]
- 137966996: large subunit 28S/25S ribosomal RNA [K01982]
- 137966997: large subunit 28S/25S ribosomal RNA [K01982]
- 137966998: large subunit 28S/25S ribosomal RNA [K01982]
- 137966999: large subunit 28S/25S ribosomal RNA [K01982]
- 137967005: large subunit 28S/25S ribosomal RNA [K01982]
- 137967009: large subunit 28S/25S ribosomal RNA [K01982]
- 137967046: large subunit 28S/25S ribosomal RNA [K01982]
- 137967048: large subunit 28S/25S ribosomal RNA [K01982]
- 137967049: large subunit 28S/25S ribosomal RNA [K01982]
- 137967050: large subunit 28S/25S ribosomal RNA [K01982]
- 137967051: large subunit 28S/25S ribosomal RNA [K01982]
- 137967052: large subunit 28S/25S ribosomal RNA [K01982]
- 137967053: large subunit 28S/25S ribosomal RNA [K01982]
- 137967054: large subunit 28S/25S ribosomal RNA [K01982]
- 137967055: large subunit 28S/25S ribosomal RNA [K01982]
- 137967056: large subunit 28S/25S ribosomal RNA [K01982]
- 137967057: large subunit 28S/25S ribosomal RNA [K01982]
- 137935705: 5.8S ribosomal RNA [K01986]
- 137935753: 5.8S ribosomal RNA [K01986]
- 137935766: 5.8S ribosomal RNA [K01986]
- 137935786: 5.8S ribosomal RNA [K01986]
- 137935792: 5.8S ribosomal RNA [K01986]
- 137935814: 5.8S ribosomal RNA [K01986]
- 137935816: 5.8S ribosomal RNA [K01986]
- 137937969: 5.8S ribosomal RNA [K01986]
- 137937990: 5.8S ribosomal RNA [K01986]
- 137938021: 5.8S ribosomal RNA [K01986]
- 137938023: 5.8S ribosomal RNA [K01986]
- 137938034: 5.8S ribosomal RNA [K01986]
- 137938060: 5.8S ribosomal RNA [K01986]
- 137938069: 5.8S ribosomal RNA [K01986]
- 137938088: 5.8S ribosomal RNA [K01986]
- 137938119: 5.8S ribosomal RNA [K01986]
- 137939682: 5.8S ribosomal RNA [K01986]
- 137939729: 5.8S ribosomal RNA [K01986]
- 137939746: 5.8S ribosomal RNA [K01986]
- 137939757: 5.8S ribosomal RNA [K01986]
- 137939771: 5.8S ribosomal RNA [K01986]
- 137939796: 5.8S ribosomal RNA [K01986]
- 137939797: 5.8S ribosomal RNA [K01986]
- 137939824: 5.8S ribosomal RNA [K01986]
- 137942349: 5.8S ribosomal RNA [K01986]
- 137942366: 5.8S ribosomal RNA [K01986]
- 137943378: 5.8S ribosomal RNA [K01986]
- 137943388: 5.8S ribosomal RNA [K01986]
- 137943394: 5.8S ribosomal RNA [K01986]
- 137943454: 5.8S ribosomal RNA [K01986]
- 137943473: 5.8S ribosomal RNA [K01986]
- 137945130: 5.8S ribosomal RNA [K01986]
- 137945144: 5.8S ribosomal RNA [K01986]
- 137947077: 5.8S ribosomal RNA [K01986]
- 137947092: 5.8S ribosomal RNA [K01986]
- 137947104: 5.8S ribosomal RNA [K01986]
- 137947105: 5.8S ribosomal RNA [K01986]
- 137947111: 5.8S ribosomal RNA [K01986]
- 137947372: 5.8S ribosomal RNA [K01986]
- 137947446: 5.8S ribosomal RNA [K01986]
- 137954113: 5.8S ribosomal RNA [K01986]
- 137954126: 5.8S ribosomal RNA [K01986]
- 137954129: 5.8S ribosomal RNA [K01986]
- 137954141: 5.8S ribosomal RNA [K01986]
- 137954144: 5.8S ribosomal RNA [K01986]
- 137954147: 5.8S ribosomal RNA [K01986]
- 137954178: 5.8S ribosomal RNA [K01986]
- 137954181: 5.8S ribosomal RNA [K01986]
- 137954186: 5.8S ribosomal RNA [K01986]
- 137954209: 5.8S ribosomal RNA [K01986]
- 137954499: 5.8S ribosomal RNA [K01986]
- 137954538: 5.8S ribosomal RNA [K01986]
- 137954546: 5.8S ribosomal RNA [K01986]
- 137954547: 5.8S ribosomal RNA [K01986]
- 137954555: 5.8S ribosomal RNA [K01986]
- 137954569: 5.8S ribosomal RNA [K01986]
- 137954571: 5.8S ribosomal RNA [K01986]
- 137954573: 5.8S ribosomal RNA [K01986]
- 137954574: 5.8S ribosomal RNA [K01986]
- 137954741: 5.8S ribosomal RNA [K01986]
- 137954749: 5.8S ribosomal RNA [K01986]
- 137954763: 5.8S ribosomal RNA [K01986]
- 137957512: 5.8S ribosomal RNA [K01986]
- 137957531: 5.8S ribosomal RNA [K01986]
- 137957543: 5.8S ribosomal RNA [K01986]
- 137957659: 5.8S ribosomal RNA [K01986]
- 137957689: 5.8S ribosomal RNA [K01986]
- 137957705: 5.8S ribosomal RNA [K01986]
- 137957708: 5.8S ribosomal RNA [K01986]
- 137957711: 5.8S ribosomal RNA [K01986]
- 137957714: 5.8S ribosomal RNA [K01986]
- 137957901: 5.8S ribosomal RNA [K01986]
- 137957924: 5.8S ribosomal RNA [K01986]
- 137957944: 5.8S ribosomal RNA [K01986]
- 137957954: 5.8S ribosomal RNA [K01986]
- 137957968: 5.8S ribosomal RNA [K01986]
- 137958086: 5.8S ribosomal RNA [K01986]
- 137958090: 5.8S ribosomal RNA [K01986]
- 137958093: 5.8S ribosomal RNA [K01986]
- 137958102: 5.8S ribosomal RNA [K01986]
- 137958105: 5.8S ribosomal RNA [K01986]
- 137958108: 5.8S ribosomal RNA [K01986]
- 137958110: 5.8S ribosomal RNA [K01986]
- 137958123: 5.8S ribosomal RNA [K01986]
- 137958245: 5.8S ribosomal RNA [K01986]
- 137958283: 5.8S ribosomal RNA [K01986]
- 137960656: 5.8S ribosomal RNA [K01986]
- 137960657: 5.8S ribosomal RNA [K01986]
- 137960901: 5.8S ribosomal RNA [K01986]
- 137960907: 5.8S ribosomal RNA [K01986]
- 137960915: 5.8S ribosomal RNA [K01986]
- 137960919: 5.8S ribosomal RNA [K01986]
- 137960979: 5.8S ribosomal RNA [K01986]
- 137961039: 5.8S ribosomal RNA [K01986]
- 137961196: 5.8S ribosomal RNA [K01986]
- 137961247: 5.8S ribosomal RNA [K01986]
- 137961278: 5.8S ribosomal RNA [K01986]
- 137961285: 5.8S ribosomal RNA [K01986]
- 137961380: 5.8S ribosomal RNA [K01986]
- 137961381: 5.8S ribosomal RNA [K01986]
- 137961388: 5.8S ribosomal RNA [K01986]
- 137961454: 5.8S ribosomal RNA [K01986]
- 137961487: 5.8S ribosomal RNA [K01986]
- 137961490: 5.8S ribosomal RNA [K01986]
- 137961506: 5.8S ribosomal RNA [K01986]
- 137961517: 5.8S ribosomal RNA [K01986]
- 137961538: 5.8S ribosomal RNA [K01986]
- 137961563: 5.8S ribosomal RNA [K01986]
- 137961668: 5.8S ribosomal RNA [K01986]
- 137961675: 5.8S ribosomal RNA [K01986]
- 137961680: 5.8S ribosomal RNA [K01986]
- 137961769: 5.8S ribosomal RNA [K01986]
- 137961777: 5.8S ribosomal RNA [K01986]
- 137961808: 5.8S ribosomal RNA [K01986]
- 137964556: 5.8S ribosomal RNA [K01986]
- 137964701: 5.8S ribosomal RNA [K01986]
- 137964774: 5.8S ribosomal RNA [K01986]
- 137964780: 5.8S ribosomal RNA [K01986]
- 137964933: 5.8S ribosomal RNA [K01986]
- 137966833: 5.8S ribosomal RNA [K01986]
- 137966886: 5.8S ribosomal RNA [K01986]
- 137966961: 5.8S ribosomal RNA [K01986]
- 137966962: 5.8S ribosomal RNA [K01986]
- 137967058: 5.8S ribosomal RNA [K01986]
- 137967060: 5.8S ribosomal RNA [K01986]
- 137955742: large subunit ribosomal protein L1 [K02863]
- 137948896: large ribosomal subunit protein uL1 [K02865]
- 137952524: large ribosomal subunit protein uL1-like [K02865]
- 137952890: large ribosomal subunit protein uL16-like [K02866]
- 137938740: large ribosomal subunit protein uL13y-like [K02872]
- 137940079: large ribosomal subunit protein eL13z-like [K02873]
- 137952493: large ribosomal subunit protein uL14c-like [K02874]
- 137962042: large ribosomal subunit protein eL14-like [K02875]
- 137962497: large ribosomal subunit protein eL14y [K02875]
- 137966440: large ribosomal subunit protein bL17c-like [K02879]
- 137955899: large ribosomal subunit protein eL18x [K02883]
- 137952798: large subunit ribosomal protein L20 [K02887]
- 137962477: large ribosomal subunit protein eL21x/eL21w [K02889]
- 137954819: uncharacterized protein [K02890]
- 137949802: large ribosomal subunit protein eL22y-like [K02891]
- 137958611: large subunit ribosomal protein L23 [K02892]
- 137947056: uncharacterized protein [K02897]
- 137953223: large ribosomal subunit protein uL24y [K02898]
- 137946278: uncharacterized protein [K02899]
- 137952830: large ribosomal subunit protein bL27c [K02899]
- 137937073: large subunit ribosomal protein L29 [K02904]
- 137936618: large subunit ribosomal protein L30 [K02907]
- 137941179: large subunit ribosomal protein L31 [K02909]
- 137945836: large ribosomal subunit protein eL31-like [K02910]
- 137965247: large ribosomal subunit protein eL32z [K02912]
- 137952160: large subunit ribosomal protein L33 [K02913]
- 137942494: large ribosomal subunit protein uL29 [K02918]
- 137944031: large ribosomal subunit protein eL36y-like [K02920]
- 137948720: large ribosomal subunit protein eL43 [K02921]
- 137946074: large ribosomal subunit protein eL37z-like [K02922]
- 137950216: large ribosomal subunit protein eL39 [K02924]
- 137948378: ubiquitin-ribosomal protein eL40 fusion protein [K02927]
- 137953335: large ribosomal subunit protein eL42 [K02929]
- 137948688: large subunit ribosomal protein L5 [K02931]
- 137942570: large ribosomal subunit protein uL6c-like [K02933]
- 137944720: large ribosomal subunit protein eL6-like [K02934]
- 137937685: large ribosomal subunit protein bL12c-like [K02935]
- 137957349: uncharacterized protein [K02935]
- 137966208: large ribosomal subunit protein eL8y-like [K02936]
- 137948419: large ribosomal subunit protein uL6 [K02940]
- 137959709: small ribosomal subunit protein bS1c [K02945]
- 137965746: small ribosomal subunit protein uS17z-like [K02949]
- 137962484: small subunit ribosomal protein S13 [K02952]
- 137933988: small ribosomal subunit protein uS15 [K02953]
- 137948223: small ribosomal subunit protein uS15-like [K02953]
- 137951474: small ribosomal subunit protein uS11y [K02955]
- 137937586: small ribosomal subunit protein uS8my-like [K02957]
- 137942473: small ribosomal subunit protein uS8z/uS8w [K02957]
- 137937010: small subunit ribosomal protein S16 [K02959]
- 137943940: small ribosomal subunit protein uS9 [K02960]
- 137949910: small ribosomal subunit protein uS13z/uS13y/uS13x [K02964]
- 137942345: small subunit ribosomal protein S2 [K02967]
- 137944774: small subunit ribosomal protein S21 [K02970]
- 137934363: small ribosomal subunit protein eS24z-like [K02974]
- 137947878: small ribosomal subunit protein eS24z-like [K02974]
- 137963061: small ribosomal subunit protein eS26x-like [K02976]
- 137934349: small ribosomal subunit protein uS5w-like [K02981]
- 137945795: small ribosomal subunit protein uS5x-like [K02981]
- 137934639: small ribosomal subunit protein eS1 [K02984]
- 137953388: small ribosomal subunit protein eS4x [K02987]
- 137934741: small ribosomal subunit protein eS6-like [K02991]
- 137941377: small ribosomal subunit protein eS6 [K02991]
- 137948050: small ribosomal subunit protein eS6-like [K02991]
- 137967011: small subunit ribosomal protein S7 [K02992]
- 137942036: small ribosomal subunit protein eS7-like [K02993]
- 137943050: small ribosomal subunit protein eS7-like [K02993]
- 137965626: small ribosomal subunit protein eS8-like [K02995]
- 137965850: small ribosomal subunit protein eS8-like [K02995]
- 137953550: small ribosomal subunit protein uS9c [K02996]
- 137963699: small ribosomal subunit protein RACK1-like [K14753]
- 137948938: peptidyl-tRNA hydrolase ICT1 (large subunit ribosomal protein L58) [K15033; EC 3.1.1.29]
- 137946456: small subunit ribosomal protein S23 [K17402]
- 137938826: small subunit ribosomal protein S29 [K17408]
- 137941203: small subunit ribosomal protein S35 [K17413]
- 137963638: large subunit ribosomal protein L46 [K17427]
- 137958617: large subunit ribosomal protein L47 [K17428]
- 137944383: small ribosomal subunit protein bTHXm [K19033]
- 137955345: 50S ribosomal protein 5 [K19034]
- 137962766: small ribosomal subunit protein mS75 [K27351]
- 137941158: 30S ribosomal protein 2 [K28431]
